A KEGG organism pathway
Organism: Paenibacillus naphthalenovorans (Prokaryotes > Bacteria > Bacilli > Paenibacillus)
Genes are placed on KEGG's reference pathway by orthology. The organism may not use every step.

Reaction sequence 1 (genes listed for only part of it)
1. Oxaloacetate + Propanoyl-CoA <=> 2-Methylcitrate. 2-Methylcitrate + CoA <=> Propanoyl-CoA + Oxaloacetate + H2O (R00931, EC 2.3.3.5). Catalysed by 2-methylcitrate synthase: IJ22_04800.
2. 2-Methylcitrate => 2-Methyl-trans-aconitate. Reaction R11263. No gene is listed for this step.
3. 2-Methyl-trans-aconitate <=> (Z)-But-2-ene-1,2,3-tricarboxylate (R11264, EC 5.3.3.-). Catalysed by 2-methylaconitate isomerase: IJ22_06850.
* Alternative to steps 2-3: 2-Methylcitrate => (Z)-But-2-ene-1,2,3-tricarboxylate. 2-Methylcitrate <=> (Z)-But-2-ene-1,2,3-tricarboxylate + H2O (R04424, EC 4.2.1.79). Catalysed by 2-methylcitrate dehydratase: IJ22_24810.
4. (Z)-But-2-ene-1,2,3-tricarboxylate <=> (2S,3R)-3-Hydroxybutane-1,2,3-tricarboxylate. (2S,3R)-3-Hydroxybutane-1,2,3-tricarboxylate <=> (Z)-But-2-ene-1,2,3-tricarboxylate + H2O (R04425, EC 4.2.1.99). Catalysed by aconitate hydratase A / 2-methylisocitrate dehydratase: IJ22_39030.
5. (2S,3R)-3-Hydroxybutane-1,2,3-tricarboxylate <=> Succinate. (2S,3R)-3-Hydroxybutane-1,2,3-tricarboxylate <=> Pyruvate + Succinate (R00409, EC 4.1.3.30). Catalysed by isocitrate/methylisocitrate lyase: IJ22_08280; methylisocitrate lyase: IJ22_24800.
6. Succinate => Fumarate. Quinone + Succinate <=> Hydroquinone + Fumarate (R02164, EC 1.3.5.1). Catalysed by succinate dehydrogenase flavoprotein subunit: IJ22_30800; succinate dehydrogenase iron-sulfur subunit: IJ22_30790; succinate dehydrogenase cytochrome b subunit: IJ22_30810.
7. Fumarate => (S)-Malate. (S)-Malate <=> Fumarate + H2O (R01082, EC 4.2.1.2). Catalysed by fumarate hydratase, class I: IJ22_04870; fumarate hydratase subunit alpha: IJ22_00490; fumarate hydratase subunit beta: IJ22_00500; fumarate hydratase, class II: IJ22_20050.
8. (S)-Malate => Oxaloacetate. (S)-Malate + NAD+ <=> Oxaloacetate + NADH + H+ (R00342, EC 1.1.1.37). Catalysed by malate dehydrogenase: IJ22_04820. Alternatively: (S)-Malate + Quinone <=> Oxaloacetate + Hydroquinone (R00361, EC 1.1.5.4). Catalysed by malate dehydrogenase (quinone): IJ22_46840.

Further reactions
* Propanoyl-CoA <=> Propionyladenylate. Propionyladenylate + CoA <=> AMP + Propanoyl-CoA (R00926, EC 6.2.1.1). Catalysed by acetyl-CoA synthetase: IJ22_11470, IJ22_51670.
* Propionyladenylate <=> Propanoate. ATP + Propanoate <=> Diphosphate + Propionyladenylate (R01354, EC 6.2.1.1). Catalysed by acetyl-CoA synthetase: IJ22_11470, IJ22_51670.
* Propanoyl-CoA => 2-Oxobutanoate. 2 Oxidized ferredoxin + 2-Oxobutanoate + CoA <=> 2 Reduced ferredoxin + Propanoyl-CoA + CO2 + 2 H+ (R01199, EC 1.2.7.1). Catalysed by pyruvate ferredoxin oxidoreductase alpha subunit: IJ22_16590; pyruvate ferredoxin oxidoreductase gamma subunit: IJ22_16600.
* Propanoyl phosphate <=> Propanoyl-CoA. Propanoyl-CoA + Orthophosphate <=> Propanoyl phosphate + CoA (R00921, EC 2.3.1.8). Catalysed by putative phosphotransacetylase: IJ22_13430.
* Thiamin diphosphate + 2-Oxobutanoate => 2-(alpha-Hydroxypropyl)thiamine diphosphate. 2-Oxobutanoate + Thiamin diphosphate <=> 2-(alpha-Hydroxypropyl)thiamine diphosphate + CO2 (R10996, EC 1.2.4.4). Catalysed by 2-oxoisovalerate dehydrogenase E1 component subunit alpha: IJ22_23990; 2-oxoisovalerate dehydrogenase E1 component subunit beta: IJ22_23980.
* 2-(alpha-Hydroxypropyl)thiamine diphosphate + Enzyme N6-(lipoyl)lysine <=> Enzyme N6-(S-propyldihydrolipoyl)lysine + Thiamin diphosphate (R10997, EC 1.2.4.4). Catalysed by 2-oxoisovalerate dehydrogenase E1 component subunit alpha: IJ22_23990; 2-oxoisovalerate dehydrogenase E1 component subunit beta: IJ22_23980.
* Enzyme N6-(S-propyldihydrolipoyl)lysine => Enzyme N6-(dihydrolipoyl)lysine + Propanoyl-CoA. Propanoyl-CoA + Enzyme N6-(dihydrolipoyl)lysine <=> CoA + Enzyme N6-(S-propyldihydrolipoyl)lysine (R10998, EC 2.3.1.168). Catalysed by 2-oxoisovalerate dehydrogenase E2 component (dihydrolipoyl transacylase): IJ22_23970.
* Enzyme N6-(dihydrolipoyl)lysine => Enzyme N6-(lipoyl)lysine. Enzyme N6-(dihydrolipoyl)lysine + NAD+ <=> Enzyme N6-(lipoyl)lysine + NADH + H+ (R07618, EC 1.8.1.4). Catalysed by dihydrolipoyl dehydrogenase: IJ22_24000, IJ22_26490, IJ22_27040, IJ22_27650, IJ22_36220.
* Propanoate <=> Propanoyl-CoA. Acetyl-CoA + Propanoate <=> Acetate + Propanoyl-CoA (R00928, EC 2.8.3.1). Catalysed by propionate CoA-transferase: IJ22_22190, IJ22_22260, IJ22_25680.
* Propanoate <=> Propanoyl phosphate. ATP + Propanoate <=> ADP + Propanoyl phosphate (R01353, EC 2.7.2.1). Catalysed by acetate kinase: IJ22_10460.
* Propenoyl-CoA => Propanoyl-CoA. Propanoyl-CoA + NADP+ <=> Propenoyl-CoA + NADPH + H+ (R00919, EC 1.3.1.-). Catalysed by acrylyl-CoA reductase (NADPH): IJ22_39750.
* Acetyl-CoA => Malonyl-CoA. ATP + Acetyl-CoA + HCO3- <=> ADP + Orthophosphate + Malonyl-CoA (R00742, EC 6.4.1.2). Catalysed by acetyl-CoA carboxylase, biotin carboxylase subunit: IJ22_24210; acetyl-CoA carboxylase carboxyl transferase subunit alpha: IJ22_04740; acetyl-CoA carboxylase carboxyl transferase subunit beta: IJ22_04730; acetyl-CoA carboxylase biotin carboxyl carrier protein: IJ22_24220.
* Succinate <=> Succinyl-CoA. ATP + Succinate + CoA <=> ADP + Orthophosphate + Succinyl-CoA (R00405, EC 6.2.1.5). Catalysed by succinyl-CoA synthetase alpha subunit: IJ22_12450; succinyl-CoA synthetase beta subunit: IJ22_12440.
* Glycerone phosphate => Methylglyoxal. Glycerone phosphate <=> Methylglyoxal + Orthophosphate (R01016, EC 4.2.3.3). Catalysed by methylglyoxal synthase: IJ22_22690.
* (S)-Lactaldehyde <=> Methylglyoxal. (S)-Lactaldehyde + NADP+ <=> Methylglyoxal + NADPH + H+ (R02260, EC 1.1.1.283). Catalysed by methylglyoxal/glyoxal reductase: IJ22_15000.
* (S)-Lactate <=> Lactoyl-CoA. Lactoyl-CoA + Propanoate <=> (S)-Lactate + Propanoyl-CoA (R01449, EC 2.8.3.1). Catalysed by propionate CoA-transferase: IJ22_22190, IJ22_22260, IJ22_25680.

The pathway described above: Propanoate metabolism - Paenibacillus naphthalenovorans
KEGG pathway pnp00640
Class: Metabolism > Carbohydrate metabolism

Modules complete in this genome
* Methylcitrate cycle (M00982)
